Glycerol degradation via glycerol kinase pathway in Gracilibacillus orientalis

Class: Polyol metabolism. Proteins placed by automatic annotation (unreviewed entries).

Sub-pathway: sn-glycerol 3-phosphate from glycerol
Step 1 of 1: glycerol kinase (EC 2.7.1.30). Genes: glpK (SAMN04487943_10273, A0A1I4IGC7)
  glycerol + ATP = sn-glycerol 3-phosphate + ADP + H(+) [RHEA:21644]

Sub-pathway: glycerone phosphate from sn-glycerol 3-phosphate (anaerobic route)
Step 1 of 1: glycerol-3-phosphate dehydrogenase (EC 1.1.5.3). Genes: SAMN04487943_10272 (A0A1I4IEN0)
  a quinone + sn-glycerol 3-phosphate = dihydroxyacetone phosphate + a quinol [RHEA:18977]
